Organism: Bifidobacterium dolichotidis. Proteins placed by automatic annotation (unreviewed entries).

Sub-pathway: UDP from UMP (UMPK route)
Step 1 of 1: UMP kinase (EC 2.7.4.22). Genes: pyrH (D2E26_0647, A0A430FT56)
  UMP + ATP = UDP + ADP [RHEA:24400]

Sub-pathway: CTP from UDP
Step 2 of 2: CTP synthase (glutamine hydrolyzing) (EC 6.3.4.2). Genes: pyrG (D2E26_0521, A0A430FSV4)
  UTP + L-glutamine + ATP + H2O = CTP + L-glutamate + ADP + phosphate + 2 H(+) [RHEA:26426]
  UTP + NH4(+) + ATP = CTP + ADP + phosphate + 2 H(+) [RHEA:16597]
  L-glutamine + H2O = L-glutamate + NH4(+) [RHEA:15889]

Pathway: CTP biosynthesis via de novo pathway (pyrimidine metabolism) in Bifidobacterium dolichotidis.
